Pathway: Glycolysis / Gluconeogenesis - Herbinix luporum
KEGG pathway hsd00010
Organism: Herbinix luporum (Prokaryotes > Bacteria > Clostridia > Herbinix)
The steps and any description are KEGG's general ones. This genome's genes are matched to them by orthology.
Class: Metabolism > Carbohydrate metabolism

Glycolysis is the process of converting glucose into pyruvate and generating small amounts of ATP (energy) and NADH (reducing power). It is a central pathway that produces important precursor metabolites: six-carbon compounds of glucose-6P and fructose-6P and three-carbon compounds of glycerone-P, glyceraldehyde-3P, glycerate-3P, phosphoenolpyruvate, and pyruvate. Acetyl-CoA, another important precursor metabolite, is produced by oxidative decarboxylation of pyruvate. When the enzyme genes of this pathway are examined in completely sequenced genomes, the reaction steps of three-carbon compounds from glycerone-P to pyruvate form a conserved core module, which is found in almost all organisms and which sometimes contains operon structures in bacterial genomes. Gluconeogenesis is a synthesis pathway of glucose from noncarbohydrate precursors. It is essentially a reversal of glycolysis with minor variations of alternative paths.

Glycolysis (Embden-Meyerhof pathway), glucose => pyruvate (module M00001, complete in this genome):
1) alpha-D-Glucose => alpha-D-Glucose 6-phosphate. ATP + alpha-D-Glucose <=> ADP + alpha-D-Glucose 6-phosphate (R01786, EC 2.7.1.2). Catalysed by glucokinase: SD1D_0385.
2) alpha-D-Glucose 6-phosphate <=> D-Fructose 6-phosphate (R13199, EC 5.3.1.9). Catalysed by glucose-6-phosphate isomerase: pgi (SD1D_2355).
3) D-Fructose 6-phosphate => D-Fructose 1,6-bisphosphate. ATP + D-Fructose 6-phosphate <=> ADP + D-Fructose 1,6-bisphosphate (R00756, EC 2.7.1.11). Catalysed by 6-phosphofructokinase 1: pfkA (SD1D_0392); ATP-dependent phosphofructokinase / diphosphate-dependent phosphofructokinase: SD1D_2214.
4) D-Fructose 1,6-bisphosphate <=> Glycerone phosphate + D-Glyceraldehyde 3-phosphate (R01068, EC 4.1.2.13). Catalysed by fructose-bisphosphate aldolase, class II: fba (SD1D_0426).
5) Glycerone phosphate <=> D-Glyceraldehyde 3-phosphate. D-Glyceraldehyde 3-phosphate <=> Glycerone phosphate (R01015, EC 5.3.1.1). Catalysed by triosephosphate isomerase (TIM): tpiA (SD1D_1707).
6) D-Glyceraldehyde 3-phosphate <=> 3-Phospho-D-glyceroyl phosphate. D-Glyceraldehyde 3-phosphate + Orthophosphate + NAD+ <=> 3-Phospho-D-glyceroyl phosphate + NADH + H+ (R01061, EC 1.2.1.12). Catalysed by glyceraldehyde 3-phosphate dehydrogenase (phosphorylating): gap (SD1D_1709).
7) 3-Phospho-D-glyceroyl phosphate <=> 3-Phospho-D-glycerate. ATP + 3-Phospho-D-glycerate <=> ADP + 3-Phospho-D-glyceroyl phosphate (R01512, EC 2.7.2.3). Catalysed by phosphoglycerate kinase: pgk (SD1D_1708).
8) 3-Phospho-D-glycerate <=> 2-Phospho-D-glycerate. 2-Phospho-D-glycerate <=> 3-Phospho-D-glycerate (R01518, EC 5.4.2.12). Catalysed by 2,3-bisphosphoglycerate-independent phosphoglycerate mutase: gpmI (SD1D_1706); 2,3-bisphosphoglycerate-independent phosphoglycerate mutase: apgM (SD1D_2181).
9) 2-Phospho-D-glycerate <=> Phosphoenolpyruvate. 2-Phospho-D-glycerate <=> Phosphoenolpyruvate + H2O (R00658, EC 4.2.1.11). Catalysed by enolase 1/2/3: eno (SD1D_0693).
10) Phosphoenolpyruvate => Pyruvate. ATP + Pyruvate <=> ADP + Phosphoenolpyruvate (R00200, EC 2.7.1.40). Catalysed by pyruvate kinase: pyk (SD1D_0463).

Gluconeogenesis, oxaloacetate => fructose-6P (module M00003, partly present):
1) Oxaloacetate => Phosphoenolpyruvate. GTP + Oxaloacetate <=> GDP + Phosphoenolpyruvate + CO2 (R00431, EC 4.1.1.32). Catalysed by phosphoenolpyruvate carboxykinase (GTP): pckG (SD1D_0622). Alternatively: ITP + Oxaloacetate <=> IDP + Phosphoenolpyruvate + CO2 (R00726, EC 4.1.1.32). Catalysed by phosphoenolpyruvate carboxykinase (GTP): pckG.
2) Phosphoenolpyruvate <=> 2-Phospho-D-glycerate. Reaction R00658 (eno), as in step 9 of module M00001.
3) 2-Phospho-D-glycerate <=> 3-Phospho-D-glycerate. Reaction R01518 (gpmI, apgM), as in step 8 of module M00001.
4) 3-Phospho-D-glycerate <=> 3-Phospho-D-glyceroyl phosphate. Reaction R01512 (pgk), as in step 7 of module M00001.
5) 3-Phospho-D-glyceroyl phosphate <=> D-Glyceraldehyde 3-phosphate. Reaction R01061 (gap), as in step 6 of module M00001.
6) D-Glyceraldehyde 3-phosphate <=> Glycerone phosphate. Reaction R01015 (tpiA), as in step 5 of module M00001.
7) Glycerone phosphate + D-Glyceraldehyde 3-phosphate <=> D-Fructose 1,6-bisphosphate. Reaction R01068 (fba), as in step 4 of module M00001.
8) D-Fructose 1,6-bisphosphate => D-Fructose 6-phosphate. Reaction R00762. No gene is listed for this step.

Further reactions:
* Pyruvate <=> Acetyl-CoA. 2 Reduced ferredoxin + Acetyl-CoA + CO2 + 2 H+ <=> 2 Oxidized ferredoxin + Pyruvate + CoA (R01196, EC 1.2.7.1). Catalysed by pyruvate-ferredoxin/flavodoxin oxidoreductase: nifJ (SD1D_1000), nifJ2 (SD1D_1799).
* Enzyme N6-(dihydrolipoyl)lysine <=> Enzyme N6-(lipoyl)lysine. Enzyme N6-(dihydrolipoyl)lysine + NAD+ <=> Enzyme N6-(lipoyl)lysine + NADH + H+ (R07618, EC 1.8.1.4). Catalysed by dihydrolipoyl dehydrogenase: SD1D_1811.
* alpha-D-Glucose <=> beta-D-Glucose (R01602, EC 5.1.3.3). Catalysed by aldose 1-epimerase: mro (SD1D_0516).
* beta-D-Glucose => beta-D-Glucose 6-phosphate. ATP + beta-D-Glucose <=> ADP + beta-D-Glucose 6-phosphate (R01600, EC 2.7.1.2). Catalysed by glucokinase: SD1D_0385.
* alpha-D-Glucose 6-phosphate <=> beta-D-Glucose 6-phosphate (R02739, EC 5.3.1.9). Catalysed by glucose-6-phosphate isomerase: pgi.
* alpha-D-Glucose 6-phosphate <=> beta-D-Fructose 6-phosphate (R02740, EC 5.3.1.9). Catalysed by glucose-6-phosphate isomerase: pgi.
* D-Fructose 6-phosphate <=> D-Fructose 1,6-bisphosphate. Diphosphate + D-Fructose 6-phosphate <=> Orthophosphate + D-Fructose 1,6-bisphosphate (R00764, EC 2.7.1.90). Catalysed by ATP-dependent phosphofructokinase / diphosphate-dependent phosphofructokinase: SD1D_2214.
* Pyruvate <=> Phosphoenolpyruvate. ATP + Pyruvate + Orthophosphate <=> AMP + Phosphoenolpyruvate + Diphosphate (R00206, EC 2.7.9.1). Catalysed by pyruvate, orthophosphate dikinase: ppdK (SD1D_0473).
* Acetaldehyde <=> Acetate. Acetaldehyde + NAD+ + H2O <=> Acetate + NADH + H+ (R00710, EC 1.2.1.3). Catalysed by aldehyde dehydrogenase (NAD+): ywdH (SD1D_0518).
* Ethanol <=> Acetaldehyde. Ethanol + NAD+ <=> Acetaldehyde + NADH + H+ (R00754, EC 1.1.1.1). Catalysed by acetaldehyde dehydrogenase / alcohol dehydrogenase: adhE (SD1D_2255).
* D-Glucose 1-phosphate <=> alpha-D-Glucose 6-phosphate (R00959, EC 5.4.2.2). Catalysed by phosphoglucomutase: pgcA (SD1D_0300).

Modules complete in this genome:
* Glycolysis, core module involving three-carbon compounds (M00002)
* Glycolysis (Embden-Meyerhof pathway), glucose => pyruvate (M00001)
* Pyruvate oxidation, pyruvate => acetyl-CoA (M00307)
